Organism: Asparagus officinalis
Source: MapMan bin assignment (PLAZA 5.0)

Factor (1):
evm.TU.AsparagusV1_05.2457.V1.1

Factor (1):
evm.TU.AsparagusV1_Unassigned.787.V1.1

Elongation-factor-like regulatory GTPase (2):
evm.TU.AsparagusV1_01.1856.V1.1, evm.TU.AsparagusV1_07.3351.V1.1

Factor (1):
evm.TU.AsparagusV1_04.2056.V1.1

Factor (1):
evm.TU.AsparagusV1_04.2110.V1.1

Factor (1):
evm.TU.AsparagusV1_10.249.V1.1

Assembly factor (3):
evm.TU.AsparagusV1_03.2109.V1.1, evm.TU.AsparagusV1_03.2125.V1.1, evm.TU.AsparagusV1_08.3260.V1.1

MapMan bin: Protein biosynthesis > ribosome biogenesis > large ribosomal subunit (LSU) > LSU processome > 60S ribosomal subunit cytoplasmic maturation
Identifier: 17.1.2.2.3
Parent bin: Protein biosynthesis > ribosome biogenesis > large ribosomal subunit (LSU) > LSU processome
Child terms with annotated genes: Protein biosynthesis > ribosome biogenesis > large ribosomal subunit (LSU) > LSU processome > 60S ribosomal subunit cytoplasmic maturation > maturation factor (REIL) (1); Protein biosynthesis > ribosome biogenesis > large ribosomal subunit (LSU) > LSU processome > 60S ribosomal subunit cytoplasmic maturation > maturation factor (NSA2) (1); Protein biosynthesis > ribosome biogenesis > large ribosomal subunit (LSU) > LSU processome > 60S ribosomal subunit cytoplasmic maturation > elongation-factor-like regulatory GTPase (Efl1) (2); Protein biosynthesis > ribosome biogenesis > large ribosomal subunit (LSU) > LSU processome > 60S ribosomal subunit cytoplasmic maturation > maturation factor (Sdo1) (1); Protein biosynthesis > ribosome biogenesis > large ribosomal subunit (LSU) > LSU processome > 60S ribosomal subunit cytoplasmic maturation > maturation factor (OLI2) (1); Protein biosynthesis > ribosome biogenesis > large ribosomal subunit (LSU) > LSU processome > 60S ribosomal subunit cytoplasmic maturation > maturation factor (GDP1) (1); Protein biosynthesis > ribosome biogenesis > large ribosomal subunit (LSU) > LSU processome > 60S ribosomal subunit cytoplasmic maturation > ribosome assembly factor (eIF6) (3)
